L-cysteine biosynthesis in Mus spicilegus

Class: Amino-acid biosynthesis. Proteins placed by automatic annotation (unreviewed entries).

Sub-pathway: L-cysteine from L-homocysteine and L-serine
Step 1 of 2: cystathionine beta-synthase (EC 4.2.1.22). Genes: ENSMSIG00000011935.1 (A0A8C6GYI3)
  L-homocysteine + L-serine = L,L-cystathionine + H2O [RHEA:10112]
Step 2 of 2: cystathionine gamma-lyase (EC 4.4.1.1); homocysteine desulfhydrase (EC 4.4.1.2). Genes: ENSMSIG00000005934.1 (A0A8C6GIQ9)
  L,L-cystathionine + H2O = 2-oxobutanoate + L-cysteine + NH4(+) [RHEA:14005]
  L-homocysteine + H2O = 2-oxobutanoate + hydrogen sulfide + NH4(+) + H(+) [RHEA:14501]
  L-cysteine + H2O = hydrogen sulfide + pyruvate + NH4(+) + H(+) [RHEA:24931]
  L-homoserine = 2-oxobutanoate + NH4(+) [RHEA:24923]
  L-selenocystathionine + H2O = L-selenocysteine + 2-oxobutanoate + NH4(+) [RHEA:31151]
